# RNA processing > mRNA silencing > transacting siRNA pathway > DRB4-DRB7.1 dsRNA-binding regulator complex

Organism: Phyllostachys edulis
Source: MapMan bin assignment (PLAZA 5.0)

RNA processing > mRNA silencing > transacting siRNA pathway > DRB4-DRB7.1 dsRNA-binding regulator complex > component DRB4 (2):
- PH02Gene00719
- PH02Gene12831

RNA processing > mRNA silencing > transacting siRNA pathway > DRB4-DRB7.1 dsRNA-binding regulator complex > component DRB7 (1):
- PH02Gene34528

Identifier: 16.9.1.4
Parent bin: RNA processing > mRNA silencing > transacting siRNA pathway
Child terms with annotated genes: RNA processing > mRNA silencing > transacting siRNA pathway > DRB4-DRB7.1 dsRNA-binding regulator complex > component DRB4 (2); RNA processing > mRNA silencing > transacting siRNA pathway > DRB4-DRB7.1 dsRNA-binding regulator complex > component DRB7 (1)
